# Protein modification > acetylation > N-terminal acetylase (NAA60)

Organism: Setaria italica
Source: MapMan bin assignment (PLAZA 5.0)

Genes assigned to this bin (1):
- Seita.1G280800

Identifier: 18.2.7
Parent bin: Protein modification > acetylation
